Protein lipoylation via endogenous pathway in Salegentibacter agarivorans

Class: Protein modification. Proteins placed by automatic annotation (unreviewed entries).

Sub-pathway: protein N(6)-(lipoyl)lysine from octanoyl-[acyl-carrier-protein]
Step 1 of 2: lipoyl(octanoyl) transferase (EC 2.3.1.181). Genes: lipB (SAMN04488033_1056, A0A1I2KT49)
  octanoyl-[ACP] + L-lysyl-[protein] = N(6)-octanoyl-L-lysyl-[protein] + holo-[ACP] + H(+) [RHEA:17665]
Step 2 of 2: lipoyl synthase (EC 2.8.1.8). Genes: lipA (SAMN04488033_10163, A0A1I2JTB9)
  [[Fe-S] cluster scaffold protein carrying a second [4Fe-4S](2+) cluster] + N(6)-octanoyl-L-lysyl-[protein] + 2 oxidized [2Fe-2S]-[ferredoxin] + 2 S-adenosyl-L-methionine + 4 H(+) = [[Fe-S] cluster scaffold protein] + N(6)-[(R)-dihydrolipoyl]-L-lysyl-[protein] + 4 Fe(3+) + 2 hydrogen sulfide + 2 5'-deoxyadenosine + 2 L-methionine + 2 reduced [2Fe-2S]-[ferredoxin] [RHEA:16585]
